MapMan bin: DNA damage response > mismatch repair (MMR)
Species: Tarenaya hassleriana
Database: MapMan bin assignment (PLAZA 5.0)
Identifier: 14.7
Parent bin: DNA damage response
Child terms with annotated genes: DNA damage response > mismatch repair (MMR) > MSH2-x mismatch repair heterodimer components (4); DNA damage response > mismatch repair (MMR) > MLH1-PMS1 heterodimer (1)

DNA damage response > mismatch repair (MMR) > MSH2-x mismatch repair heterodimer components (4):
THA.LOC104804581 THA.LOC104811986 THA.LOC104820406 THA.LOC104825941

DNA damage response > mismatch repair (MMR) > MLH1-PMS1 heterodimer (1):
THA.LOC104801271
